# Psmd8
Organism: Mus musculus (translated from human by orthology)
Identifier: Q9CX56
Protein name: 26S proteasome non-ATPase regulatory subunit 8

Regulation collected from pathway and interaction resources:
Signalling regulators without a cited paper, each inhibits Psmd8: Snca [Wang]
Ar (Androgen receptor) regulates transcription of Psmd8 [HTRIdb; PMID 20610535]
Esr1 (Estrogen receptor) regulates transcription of Psmd8 [HTRIdb; PMID 18414489]
Yy1 (Transcriptional repressor protein YY1) represses transcription of Psmd8 [ENCODE-proximal, HOCOMOCO, JASPAR, ORegAnno, DoRothEA confidence A; PMID 22951020]
Binding partners, no direction known: Psma1 [Macrophage, Wang; PMID 15653075, 9620878, 9741626]; Psma2 [Macrophage, Wang; PMID 15653075, 9620878, 9741626]; Psma3 [Macrophage, Wang; PMID 15653075, 9620878, 9741626]; Psma4 [Macrophage, Wang; PMID 15653075, 9620878, 9741626]; Psma5 [Macrophage, Wang; PMID 15653075, 9620878, 9741626]; Psma7 [Macrophage, Wang; PMID 15653075, 9620878, 9741626]; Psmb1 [Macrophage, Wang; PMID 9620878, 9741626]; Psmb10 [Macrophage, Wang; PMID 15653075]; Psmb2 [Macrophage, Wang; PMID 9620878, 9741626]; Psmb3 [Macrophage, Wang; PMID 15653075, 9620878, 9741626]; Psmb4 [Macrophage, Wang; PMID 15653075, 9620878, 9741626]; Psmb5 [Macrophage, Wang; PMID 9620878, 9741626]; Psmb6 [Macrophage, Wang; PMID 15653075, 9620878, 9741626]; Psmb7 [Macrophage, Wang; PMID 15653075, 9620878, 9741626]; Psmb8 [Macrophage, Wang; PMID 15653075, 9620878, 9741626]; Psmb9 [Macrophage, Wang; PMID 15653075]; Psmc1 [Macrophage, Wang; PMID 9476896]; Psmc2 [Macrophage, Wang; PMID 9476896]; Psmc3 [Macrophage, Wang; PMID 9476896]; Psmc4 [HINT, Macrophage, Wang; PMID 27428775, 27791164, 29636472, 30479383, 32783951, 33961781, 35271311, 35477760, 35858375, 9476896]; Psmc5 [HINT, Macrophage, Wang; PMID 27428775, 27791164, 29636472, 30479383, 32783951, 33961781, 35477760, 9476896]; Psmc6 [Macrophage, Wang; PMID 9476896]; Psmd1 [HINT, Macrophage, Wang; PMID 27342858, 27428775, 27791164, 28292943, 29636472, 30479383, 32783951, 35477760, 35858375, 9476896]; Psmd10 [HINT, Wang; PMID 33961781, 35271311]; Psmd11 [Macrophage, Wang; PMID 9476896]; Psmd12 [HINT, Wang; PMID 28292943, 33961781]; Psmd13 [HINT, Macrophage, SPIKE, Wang; PMID 17353931, 27342858, 27428775, 27791164, 28292943, 29636472, 30479383, 32783951, 33961781, 35477760, 35858375, 9476896]; Psmd14 [HINT, Wang; PMID 19615732, 26496610, 27342858, 27428775, 27791164, 28292943, 28541292, 29636472, 30479383, 32783951, 35477760, 35858375]; Psmd2 [Macrophage, Wang; PMID 9476896]; Psmd3 [HINT, Macrophage, Wang; PMID 27342858, 27428775, 27791164, 28292943, 28541292, 29636472, 30479383, 32783951, 33961781, 35477760, 35858375, 9476896]
Binding partners, no direction known: Psmd4 [HINT, Macrophage, SPIKE, Wang; PMID 16990800, 20542005, 22906049, 33961781, 9476896]; Psmd5 [HINT, Macrophage, Wang; PMID 19490896, 33961781, 9476896]; Psmd6 [Macrophage, SPIKE, Wang; PMID 9476896, 17145710, 17353931]; Psmd7 [HINT, Macrophage, Wang; PMID 19615732, 27342858, 27428775, 27791164, 28292943, 29636472, 30479383, 32783951, 33961781, 35477760, 35858375, 9476896]; Sem1 [HINT, Wang; PMID 30479383]; Smad2 [HPRD, SPIKE; PMID 15231748]; Smad9 [HPRD, SPIKE; PMID 15231748, 16189514]; Uchl5 [HINT, HPRD, Lit-BM-17, SPIKE, Wang; PMID 11163772, 18922472, 19490896, 19615732, 33961781, 26186194, 16189514]